16S rRNA modification in Candidatus Coatesbacteria bacterium

Genome GCA_020348885.1 (Other_Bacteria); 8 of 16 orthologous groups present.

- RsmA, 16S rRNA A1518 and A1519 N6-dimethyltransferase RsmA/KsgA/DIM1 (COG0030; EC 2.1.1.182): JSW52_09610 (UCE26592.1, 272 aa)
  adenosine(1518)/adenosine(1519) in 16S rRNA + 4 S-adenosyl-L-methionine = N(6)-dimethyladenosine(1518)/N(6)-dimethyladenosine(1519) in 16S rRNA + 4 S-adenosyl-L-homocysteine + 4 H(+)
- RsmD, 16S rRNA G966 N2-methylase RsmD (COG0742; EC 2.1.1.171): JSW52_05970 (UCE28289.1, 185 aa)
  guanosine(966) in 16S rRNA + S-adenosyl-L-methionine = N(2)-methylguanosine(966) in 16S rRNA + S-adenosyl-L-homocysteine + H(+)
- RsmG, 16S rRNA G527 N7-methylase RsmG (COG0357; EC 2.1.1.170): JSW52_03415 (UCE27814.1, 228 aa)
  guanosine(527) in 16S rRNA + S-adenosyl-L-methionine = N(7)-methylguanosine(527) in 16S rRNA + S-adenosyl-L-homocysteine
- RmsH, 16S rRNA C1402 N4-methylase RsmH (COG0275; EC 2.1.1.199): JSW52_00620 (UCE27289.1, 307 aa)
  cytidine(1402) in 16S rRNA + S-adenosyl-L-methionine = N(4)-methylcytidine(1402) in 16S rRNA + S-adenosyl-L-homocysteine + H(+)
- RsmI, 16S rRNA C1402 (ribose-2'-O) methylase RsmI (COG0313; EC 2.1.1.198): JSW52_09190 (UCE26513.1, 271 aa)
  cytidine(1402) in 16S rRNA + S-adenosyl-L-methionine = 2'-O-methylcytidine(1402) in 16S rRNA + S-adenosyl-L-homocysteine + H(+)
- RimM, 16S rRNA maturation factor RimM (COG0806): JSW52_05590 (UCE28218.1, 168 aa)
- RsuA, 16S rRNA U516 or 23S rRNA U2605 pseudouridylate synthase RsuA (COG1187; EC 5.4.99.19): JSW52_11460 (UCE26945.1, 238 aa)
  uridine(516) in 16S rRNA = pseudouridine(516) in 16S rRNA
- YbeY, 16S rRNA maturation RNase YbeY (COG0319): JSW52_07365 (UCE26175.1, 148 aa)
Not found in this genome: RsmB (COG0144), RsmC (COG2813), RsmE (COG1385), IMP4 (COG2136), Nop10 (COG2260), Tsr3 (COG2042), GAR1 (COG3277), RlmE (COG0293)
